Fatty acid beta-oxidation in Aeromicrobium piscarium

Class: Lipid metabolism. Proteins placed by automatic annotation (unreviewed entries).

Member: 3-hydroxyacyl-CoA dehydrogenase (EC 1.1.1.35). Genes: FNM00_13815 (A0A554RXB6)
  a (3S)-3-hydroxyacyl-CoA + NAD(+) = a 3-oxoacyl-CoA + NADH + H(+) [RHEA:22432]
